Hydrogen sulfide biosynthesis in Pontibacter mangrovi

Class: Sulfur metabolism. Proteins placed by automatic annotation (unreviewed entries).

Sub-pathway: sulfite from sulfate
Step 2 of 3: adenylyl-sulfate kinase (EC 2.7.1.25). Genes: cysC (FJM65_02695, A0A501W9J0)
  adenosine 5'-phosphosulfate + ATP = 3'-phosphoadenylyl sulfate + ADP + H(+) [RHEA:24152]
